Protein homeostasis > proteolysis > metallopeptidase activities > FtsH endopeptidase activities > FtsH plastidial protease complexes > component FtsH7/9
Vanilla planifolia, MapMan bin assignment (PLAZA 5.0)

Identifier: 19.4.5.8.2.2
Parent bin: Protein homeostasis > proteolysis > metallopeptidase activities > FtsH endopeptidase activities > FtsH plastidial protease complexes

Genes assigned to this bin (1):
- HPP92_012628
